Organism: Ananas comosus
Source: MapMan bin assignment (PLAZA 5.0)

Genes assigned to this bin (1):
- Aco019307

MapMan bin: RNA biosynthesis > RNA polymerase II-dependent transcription > transcription elongation > PAF1C transcription initiation and elongation complex > component VIP6/CTR9
Identifier: 15.3.5.1.4
Parent bin: RNA biosynthesis > RNA polymerase II-dependent transcription > transcription elongation > PAF1C transcription initiation and elongation complex
